A KEGG organism pathway
Organism: Mycobacterium basiliense (Prokaryotes > Bacteria > Actinomycetota > Mycobacterium)
Derived from the reference map by orthology, which does not show that the pathway is active here.

## Reactions
N-Acylsphingosine => Sphingosine. N-Acylsphingosine + H2O <=> Fatty acid + Sphingosine (R01494, EC 3.5.1.23). Catalysed by neutral ceramidase: MB901379_00854.
Dihydroceramide => Sphinganine. Dihydroceramide + H2O <=> Fatty acid + Sphinganine (R06518, EC 3.5.1.23). Catalysed by neutral ceramidase: MB901379_00854.
Phytoceramide => Phytosphingosine. Phytoceramide + H2O <=> Fatty acid + Phytosphingosine (R06528, EC 3.5.1.23). Catalysed by neutral ceramidase: MB901379_00854.

This pathway is Sphingolipid metabolism - Mycobacterium basiliense.
KEGG pathway mbai00600
Class: Metabolism > Lipid metabolism
